Organism: Brassica oleracea
Source: PlantRegMap
Method: promoter motif matches that lie in conserved elements or pass the FunTFBS conservation filter

Targets with a functional binding site (FunTFBS) (217):
LOC106340682, LOC106302052, LOC106308417, LOC106312545, LOC106296006, LOC106313245, LOC106305851, LOC106318239, LOC106305785, LOC106318660, LOC106319110, LOC106324765, LOC106340250, LOC106334475, LOC106323503, LOC106319752, LOC106311845, LOC106331376, LOC106321320, LOC106335003, LOC106296852, LOC106332329, LOC106317216, LOC106303726, LOC106312564,
LOC106300180, LOC106301124, LOC106332028, LOC106319137, LOC106305607, LOC106294590, LOC106311623, LOC106301149, LOC106300249, LOC106315287, LOC106339868, LOC106304436, LOC106334759, LOC106316002, LOC106336292, LOC106302985, LOC106322874, LOC106303492, LOC106326052, LOC106322490, LOC106305850, LOC106342731, LOC106318723, LOC106318304, LOC106336590,
LOC106311450, LOC106326201, LOC106302252, LOC106343965, LOC106298775, LOC106327138, LOC106306675, LOC106325569, LOC106316474, LOC106335517, LOC106334588, LOC106296147, LOC106311532, LOC106295860, LOC106313472, LOC106315361, LOC106293865, LOC106307314, LOC106317108, LOC106316976, LOC106302070, LOC106296950, LOC106344473, LOC106342071, LOC106320604,
LOC106332824, LOC106319280, LOC106307752, LOC106293076, LOC106317878, LOC106323075, LOC106326962, LOC106332320, LOC106297035, LOC106319106, LOC106299027, LOC106301944, LOC106337734, LOC106301862, LOC106315653, LOC106324713, LOC106295141, LOC106338353, LOC106341344, LOC106318109, LOC106341327, LOC106330806, LOC106313985, LOC106320067, LOC106333714,
LOC106343082, LOC106336411, LOC106327975, LOC106323119, LOC106335510, LOC106336304, LOC106328474, LOC106304522, LOC106318513, LOC106295658, LOC106317256, LOC106318791, LOC106293218, LOC106305952, LOC106306705, LOC106342972, LOC106311953, LOC106340375, LOC106319378, LOC106301923, LOC106343671, LOC106299290, LOC106333479, LOC106333675, LOC106335791,
LOC106306813, LOC106305993, LOC106324544, LOC106298478, LOC106324752, LOC106317528, LOC106327983, LOC106323823, LOC106294177, LOC106331750, LOC106309237, LOC106303984, LOC106307424, LOC106296330, LOC106343691, LOC106328722, LOC106298103, LOC106336528, LOC106336008, LOC106342001, LOC106331883, LOC106323575, LOC106334360, LOC106342788, LOC106317715,
LOC106307958, LOC106295797, LOC106325889, LOC106296195, LOC106336433, LOC106295528, LOC106337098, LOC106315546, LOC106331851, LOC106303213, LOC106307868, LOC106307608, LOC106295589, LOC106311231, LOC106343841, LOC106299974, LOC106342821, LOC106342863, LOC106298594, LOC106305942, LOC106328384, LOC106320911, LOC106342219, LOC106325057, LOC106296473,
LOC106314420, LOC106300016, LOC106296707, LOC106311955, LOC106328339, LOC106305750, LOC106320914, LOC106304793, LOC106296222, LOC106317695, LOC106305695, LOC106292771, LOC106316392, LOC106300831, LOC106310138, LOC106312653, LOC106309637, LOC106298072, LOC106330675, LOC106312053, LOC106295790, LOC106304870, LOC106328072, LOC106342387, LOC106300223,
LOC106301769, LOC106334356, LOC106328606, LOC106328282, LOC106294913, LOC106318629, LOC106319122, LOC106313620, LOC106312265, LOC106314629, LOC106327565, LOC106327786, LOC106343643, LOC106318755, LOC106302751, LOC106298449, LOC106299992

Targets with a motif in a conserved element (462):
LOC106319760 LOC106313344 LOC106341201 LOC106335889 LOC106318519 LOC106307714 LOC106301069 LOC106304714 LOC106312482 LOC106318804 LOC106310618 LOC106341267 LOC106337316 LOC106319404 LOC106320163 LOC106339815 LOC106295587 LOC106326014 LOC106298179 LOC106340056 LOC106313724 LOC106295678 TRNAG-UCC LOC106301607 LOC106335059
LOC106326699 LOC106304932 LOC106310070 LOC106324351 LOC106308200 LOC106325505 LOC106301393 LOC106336340 LOC106336643 TRNAI-UAU LOC106343158 LOC106292559 LOC106338945 LOC106333217 LOC106304233 LOC106328679 LOC106313315 LOC106339683 LOC106294520 LOC106295895 LOC106334940 LOC106300393 LOC106333048 LOC106312548 LOC106300685
LOC106332374 LOC106294101 LOC106300770 LOC106324162 LOC106319762 LOC106296674 LOC106301394 LOC106343414 LOC106332931 LOC106321353 LOC106318840 LOC106307066 LOC106295818 LOC106306623 LOC106308152 LOC106338491 LOC106329207 LOC106335631 LOC106308406 LOC106307789 LOC106318892 LOC106294363 LOC106312558 LOC106335619 LOC106293560
LOC106336810 LOC106325776 LOC106322701 LOC106310705 LOC106342232 LOC106311981 LOC106327560 LOC106332636 LOC106310286 LOC106307163 LOC106299376 LOC106310400 LOC106296911 LOC106325928 LOC106304546 LOC106306013 LOC106322447 LOC106336484 LOC106336083 LOC106333081 LOC106342053 LOC106307270 LOC106325296 rrn5 TRNAR-UCG
LOC106335942 LOC106334729 LOC106313039 LOC106311006 LOC106295612 LOC106316100 LOC106308196 LOC106307039 LOC106335903 LOC106336682 LOC106295521 LOC106339311 LOC106326995 LOC106297767 LOC106328257 nad4L LOC106305505 LOC106306024 LOC106311847 LOC106328121 LOC106296849 LOC106305232 LOC106331764 LOC106294431 LOC106315801
LOC106305531 LOC106327171 LOC106334780 LOC106341388 LOC106306059 LOC106318049 LOC106306200 LOC106295754 LOC106342978 LOC106295022 LOC106332670 LOC106301162 LOC106328538 LOC106310527 LOC106314173 LOC106292576 LOC106344064 LOC106323960 LOC106332118 LOC106331385 LOC106327792 LOC106327203 LOC106343562 LOC106337203 LOC106328171
LOC106294479 LOC106322855 LOC106339174 LOC106307082 LOC106300118 LOC106311166 LOC106327839 LOC106329293 LOC106318297 LOC106317875 LOC106329139 LOC106336691 LOC106332877 LOC106344058 LOC106331821 LOC106332163 LOC106317879 LOC106327335 LOC106312207 TRNAF-GAA LOC106314262 LOC106320311 LOC106293207 LOC106304180 LOC106339678
LOC106297766 LOC106306741 LOC106342068 LOC106322949 LOC106326341 LOC106294617 LOC106316791 LOC106316818 LOC106307432 LOC106327877 LOC106326792 LOC106313806 LOC106302138 LOC106328501 LOC106327756 LOC106340158 LOC106334462 LOC106318534 LOC106327661 LOC106312712 LOC106308462 LOC106294401 LOC106309479 LOC106331156 LOC106331400
LOC106303794 LOC106325350 LOC106314787 LOC106325110 LOC106298579 LOC106343438 LOC106315986 LOC106306602 LOC106292166 LOC106335304 LOC106311882 LOC106302208 TRNAK-UUU LOC106334609 LOC106315407 LOC106300980 LOC106338946 LOC106312906 LOC106334443 LOC106324816 LOC106303083 LOC106314669 LOC106298662 LOC106300657 LOC106332458
LOC106316506 LOC106314738 LOC106331986 LOC106320416 LOC106293822 LOC106332102 LOC106293106 LOC106293014 LOC106317942 LOC106300050 LOC106329694 LOC106294988 LOC106332746 LOC106300127 LOC106295806 LOC106329020 LOC106298152 LOC106318941 LOC106313188 LOC106307690 LOC106299931 LOC106329204 LOC106334566 LOC106328058 LOC106325322
LOC106325599 LOC106319518 LOC106328800 LOC106330207 LOC106318196 LOC106313455 LOC106303648 LOC106313529 LOC106296528 LOC106339361 LOC106335301 LOC106327575 LOC106299918 LOC106342282 LOC106322676 LOC106293841 LOC106337259 LOC106299498 LOC106303350 LOC106311961 LOC106329368 LOC106331843 LOC106327643 LOC106307068 LOC106344654
LOC106325054 LOC106315941 LOC106309407 LOC106296983 LOC106333637 LOC106342787 LOC106314147 LOC106340703 LOC106314058 LOC106299998 LOC106292795 LOC106313519 LOC106313672 LOC106336630 LOC106329413 LOC106337020 LOC106329228 LOC106336253 LOC106296752 LOC106324623 LOC106337427 LOC106325158 LOC106333041 LOC106298580 LOC106339850
LOC106334736 LOC106345016 LOC106318191 LOC106306189 LOC106344018 LOC106335515 LOC106322432 LOC106336997 LOC106297772 LOC106325861 LOC106342489 LOC106294901 LOC106335773 LOC106296526 LOC106296538 LOC106342646 LOC106304018 LOC106292460 LOC106335580 LOC106308044 LOC106296494 LOC106341479 LOC106300544 TRNAQ-CUG LOC106307983
LOC106307222 LOC106295813 LOC106313299 LOC106303838 LOC106324769 LOC106337468 LOC106332552 LOC106318048 TRNAT-UGU LOC106335871 LOC106340024 LOC106318184 LOC106341803 LOC106337539 LOC106343343 LOC106310282 LOC106328150 LOC106320326 LOC106335006 LOC106321171 LOC106324010 LOC106297667 LOC106327383 LOC106295375 LOC106292331
LOC106299095 LOC106340619 LOC106314968 LOC106310359 LOC106304358 LOC106336458 LOC106305831 LOC106331652 LOC106313287 LOC106312252 LOC106299053 LOC106318890 LOC106306576 LOC106332361 LOC106304701 LOC106305849 LOC106336081 LOC106304045 LOC106324789 LOC106328758 LOC106343311 LOC106317949 LOC106342173 LOC106308247 LOC106304855
LOC106317964 LOC106317182 LOC106298653 LOC106329359 LOC106319732 nad1 LOC106328500 LOC106296427 LOC106293533 LOC106300324 LOC106337296 LOC106337444 LOC106339673 LOC106333467 LOC106317999 LOC106334731 LOC106334545 LOC106294962 LOC106333570 LOC106309594 LOC106323895 LOC106331510 LOC106313407 LOC106294272 LOC106318085
LOC106340184 LOC106328886 LOC106334988 LOC106292648 LOC106299679 LOC106311881 LOC106307238 LOC106323558 LOC106305792 LOC106307463 LOC106312587 LOC106327904 LOC106317179 LOC106318385 LOC106332949 LOC106317845 LOC106294889 LOC106309639 LOC106328633 LOC106331276 LOC106324972 LOC106309098 LOC106316240 LOC106335594 LOC106295077
LOC106308116 LOC106335575 LOC106325656 LOC106326546 LOC106299883 LOC106313674 LOC106329384 LOC106296965 LOC106328289 LOC106325731 LOC106296420 LOC106295554 LOC106344427 LOC106335796 LOC106334522 LOC106334392 LOC106328587 LOC106316932 LOC106321231 LOC106295902 LOC106329870 LOC106307491 TRNAM-CAU LOC106332480 LOC106294519
LOC106313835 LOC106304196 LOC106327272 LOC106307792 LOC106312693 LOC106318745 LOC106306278 LOC106306362 LOC106332161 LOC106344884 LOC106311585 LOC106294963

Regulon: LOC106336842 targets
Product: transcription factor TCP9
